# 676751498 targets

Organism: Sisymbrium irio
Source: PlantRegMap
Method: promoter motif matches that lie in conserved elements or pass the FunTFBS conservation filter

Targets with a functional binding site (FunTFBS) (21):
676775622, 676744682, 676715068, 676767368, 676779396, 676741560, 676755800, 676710112, 676719904, 676757398, 676760036, 676775304, 676748328, 676771996, 676726690, 676725570, 676752618, 676741706, 676778412, 676721116, 676712754

Targets with a motif in a conserved element (104):
676709008, 676709684, 676709714, 676710054, 676710082, 676710756, 676710796, 676715926, 676717120, 676717314, 676718286, 676720816, 676721360, 676721974, 676722218, 676723096, 676724342, 676724598, 676725188, 676725988, 676727308, 676728804, 676729580, 676730076, 676733512,
676733626, 676734572, 676735414, 676735744, 676739632, 676740438, 676741430, 676742102, 676742778, 676743224, 676743532, 676743842, 676744212, 676744748, 676746520, 676746526, 676746666, 676747592, 676747848, 676748070, 676749184, 676749230, 676749936, 676750100, 676750236,
676751854, 676751984, 676753202, 676753536, 676753830, 676753846, 676754702, 676754782, 676755250, 676755702, 676755904, 676756536, 676757652, 676757674, 676758904, 676759520, 676760492, 676760738, 676760854, 676761362, 676761608, 676763004, 676763006, 676763642, 676764958,
676766714, 676771054, 676771324, 676772716, 676773090, 676773158, 676775974, 676775992, 676778016, 676779744, 676780126, 676780140, 676780624, 676781038, 676781310, 676781392, 676781424, 676781564, 676781992, 676782072, 676782616, 676785318, 676785574, 676786684, 676787466,
676790134, 676791032, 676791596, 676794044
